One subsystem of EMBL GEMs Erythrobacter litoralis HTCC2594, a genome-scale metabolic model of Erythrobacter litoralis HTCC2594: 6 reactions and 7 genes.
The model file names no subsystems; reactions are grouped by the subsystem or pathway that their identifiers have in BiGG, VMH, KEGG or MetaCyc, so a group may be only a fragment of its pathway.

1. Malate synthase, EC 2.3.3.9
   Acetyl-CoA + Glyoxylate + H2O => Coenzyme A + H+ + L-Malate  (cytosol)
   Genes: WP_011414704.1

2. Malic enzyme (NADP), EC 1.1.1.40
   L-Malate + Nicotinamide adenine dinucleotide phosphate => CO2 + Nicotinamide adenine dinucleotide phosphate - reduced + Pyruvate  (cytosol)
   Genes: WP_011415755.1

3. Inorganic diphosphatase, EC 3.6.1.1
   H2O + Diphosphate => H+ + 2 Phosphate  (cytosol)
   Genes: WP_011413091.1 or WP_011414974.1 or WP_011415765.1

4. Inorganic triphosphatase, EC 3.6.1.25
   H2O + Inorganic triphosphate => H+ + Phosphate + Diphosphate  (cytosol)
   Genes: WP_011413091.1 or WP_011414974.1

5. Phosphoenolpyruvate carboxylase, EC 4.1.1.31
   CO2 + H2O + Phosphoenolpyruvate => H+ + Oxaloacetate + Phosphate  (cytosol)
   Genes: WP_011413075.1

6. Phosphoenolpyruvate carboxykinase, EC 4.1.1.49
   ATP + Oxaloacetate => ADP + CO2 + Phosphoenolpyruvate  (cytosol)
   Genes: WP_081432272.1

Genes: WP_011414704.1, WP_011415755.1, WP_011413091.1, WP_011414974.1, WP_011415765.1, WP_011413075.1, WP_081432272.1

Subsystem: Anaplerotic Reactions